L-asparagine biosynthesis in Parabacteroides gordonii MS-1 = DSM 23371

Class: Amino-acid biosynthesis. Proteins placed by automatic annotation (unreviewed entries).

Sub-pathway: L-asparagine from L-aspartate (ammonia route)
Step 1 of 1: aspartate--ammonia ligase (EC 6.3.1.1). Genes: asnA (HMPREF1536_05140, A0A0F5IPM5), asnA (HMPREF1536_02751, A0A0F5JC36)
  L-aspartate + NH4(+) + ATP = L-asparagine + AMP + diphosphate + H(+) [RHEA:11372]
